EMBL GEMs Legionella wadsworthii DSM 21896 ATCC 33877: Valine, leucine and isoleucine degradation
Organism: Legionella wadsworthii DSM 21896 ATCC 33877
4 reactions and 3 genes.
The model file names no subsystems; reactions are grouped by the subsystem or pathway that their identifiers have in BiGG, VMH, KEGG or MetaCyc, so a group may be only a fragment of its pathway.

1. 3-hydroxyacyl-CoA dehydratase (3-hydroxyisobutyryl-CoA) (mitochondria) (ECOAH12), EC 4.2.1.17
   H2O + 2-Methylprop-2-enoyl-CoA => (S)-3-Hydroxyisobutyryl-CoA  (cytosol)

2. 2 Methylprop 2 enoyl CoA  2 Methylbut 2 enoyl CoA (ECOAH9ir), EC 4.2.1.17
   H2O + Trans-2-Methylbut-2-enoyl-CoA <=> (S)-3-Hydroxy-2-methylbutyryl-CoA  (cytosol)

3. 3 hydroxyacyl CoA dehydrogenase  2 Methylacetoacetyl CoA (HACD9), EC 1.1.1.35
   NAD+ + (S)-3-Hydroxy-2-methylbutyryl-CoA <=> H+ + NADH + 2-Methyl-3-acetoacetyl-CoA  (cytosol)
   Genes: WP_031566180.1

4. 2-Methylacetyl-CoA thiolase (MACCOAT), EC 2.3.1.9
   CoA + 2-Methyl-3-acetoacetyl-CoA => Acetyl-CoA + Propanoyl-CoA  (cytosol)
   Genes: WP_031565951.1 or WP_031566178.1

Genes: WP_031566180.1, WP_031565951.1, WP_031566178.1